Pathway: RNA polymerase - Methylorubrum zatmanii
KEGG pathway mza03020
Organism: Methylorubrum zatmanii (Prokaryotes > Bacteria > Alphaproteobacteria > Methylorubrum)
Derived from the reference map by orthology, which does not show that the pathway is active here.
Class: Genetic Information Processing > Transcription

Genes
* B2G69_01990: DNA-directed RNA polymerase subunit beta [K03043; EC 2.7.7.6]
* B2G69_01995: DNA-directed RNA polymerase subunit beta' [K03046; EC 2.7.7.6]
* B2G69_18495: DNA-directed RNA polymerase subunit alpha [K03040; EC 2.7.7.6]
* B2G69_23555: DNA-directed RNA polymerase subunit omega [K03060; EC 2.7.7.6]
